Organism: Weissella koreensis. Proteins placed by automatic annotation (unreviewed entries).

Sub-pathway: glutathione from L-cysteine and L-glutamate
Step 1 of 2: glutamate--cysteine ligase (EC 6.3.2.2). Genes: FY536_00115 (A0A7H1MJY2)
  L-cysteine + L-glutamate + ATP = gamma-L-glutamyl-L-cysteine + ADP + phosphate + H(+) [RHEA:13285]

Pathway: glutathione biosynthesis (sulfur metabolism) in Weissella koreensis.
